Amino sugar and nucleotide sugar metabolism - Uruburuella testudinis
KEGG pathway ute00520
Organism: Uruburuella testudinis (Prokaryotes > Bacteria > Betaproteobacteria > Uruburuella)
Derived from the reference map by orthology, which does not show that the pathway is active here.
Only part of this genome's gene assignments is listed here.
Class: Metabolism > Glycan biosynthesis and metabolism

UDP-MurNAc biosynthesis, Fru-6P => UDP-MurNAc (module M00995, complete in this genome)
1) D-Fructose 6-phosphate => D-Glucosamine 6-phosphate. L-Glutamine + D-Fructose 6-phosphate <=> L-Glutamate + D-Glucosamine 6-phosphate (R00768, EC 2.6.1.16). Catalysed by glutamine---fructose-6-phosphate transaminase (isomerizing): glmS (LVJ83_00125).
2) D-Glucosamine 6-phosphate <=> alpha-D-Glucosamine 1-phosphate. alpha-D-Glucosamine 1-phosphate <=> D-Glucosamine 6-phosphate (R02060, EC 5.4.2.10). Catalysed by phosphoglucosamine mutase: glmM (LVJ83_04190).
3) alpha-D-Glucosamine 1-phosphate => N-Acetyl-alpha-D-glucosamine 1-phosphate. Acetyl-CoA + alpha-D-Glucosamine 1-phosphate <=> CoA + N-Acetyl-alpha-D-glucosamine 1-phosphate (R05332, EC 2.3.1.157). Catalysed by bifunctional UDP-N-acetylglucosamine pyrophosphorylase / glucosamine-1-phosphate N-acetyltransferase: glmU (LVJ83_00120), LVJ83_09980.
4) N-Acetyl-alpha-D-glucosamine 1-phosphate => UDP-N-acetyl-alpha-D-glucosamine. UTP + N-Acetyl-alpha-D-glucosamine 1-phosphate <=> Diphosphate + UDP-N-acetyl-alpha-D-glucosamine (R00416, EC 2.7.7.23). Catalysed by bifunctional UDP-N-acetylglucosamine pyrophosphorylase / glucosamine-1-phosphate N-acetyltransferase: glmU, LVJ83_09980.
5) UDP-N-acetyl-alpha-D-glucosamine => UDP-N-acetyl-3-(1-carboxyvinyl)-D-glucosamine. Phosphoenolpyruvate + UDP-N-acetyl-alpha-D-glucosamine <=> UDP-N-acetyl-3-(1-carboxyvinyl)-D-glucosamine + Orthophosphate (R00660, EC 2.5.1.7). Catalysed by UDP-N-acetylglucosamine 1-carboxyvinyltransferase: murA (LVJ83_00490).
6) UDP-N-acetyl-3-(1-carboxyvinyl)-D-glucosamine => UDP-N-acetylmuramate. UDP-N-acetylmuramate + NAD+ <=> UDP-N-acetyl-3-(1-carboxyvinyl)-D-glucosamine + NADH + H+ (R03191, EC 1.3.1.98). Catalysed by UDP-N-acetylmuramate dehydrogenase: murB (LVJ83_06240). Alternatively: UDP-N-acetylmuramate + NADP+ <=> UDP-N-acetyl-3-(1-carboxyvinyl)-D-glucosamine + NADPH + H+ (R03192, EC 1.3.1.98). Catalysed by UDP-N-acetylmuramate dehydrogenase: murB.

UDP-MurNAc biosynthesis, anhMurNAc => UDP-MurNAc (module M00996, complete in this genome)
1) 1,6-Anhydro-N-acetyl-beta-muramate => N-Acetylmuramic acid 6-phosphate. ATP + 1,6-Anhydro-N-acetyl-beta-muramate + H2O <=> ADP + N-Acetylmuramic acid 6-phosphate (R12755, EC 2.7.1.170). Catalysed by anhydro-N-acetylmuramic acid kinase: LVJ83_06160.
2) N-Acetylmuramic acid 6-phosphate => N-Acetylmuramate. N-Acetylmuramic acid 6-phosphate + H2O <=> N-Acetylmuramate + Orthophosphate (R11785, EC 3.1.3.105). Catalysed by N-acetyl-D-muramate 6-phosphate phosphatase: LVJ83_08975.
3) N-Acetylmuramate => N-Acetylmuramic acid alpha-1-phosphate. N-Acetylmuramate + ATP <=> N-Acetylmuramic acid alpha-1-phosphate + ADP (R11024, EC 2.7.1.221). Catalysed by N-acetylmuramate 1-kinase: LVJ83_00225.
4) N-Acetylmuramic acid alpha-1-phosphate => UDP-N-acetylmuramate. N-Acetylmuramic acid alpha-1-phosphate + UTP <=> UDP-N-acetylmuramate + Diphosphate (R11025, EC 2.7.7.99). Catalysed by N-acetyl-alpha-D-muramate 1-phosphate uridylyltransferase: LVJ83_00195.

UDP-Glc biosynthesis, Glc => UDP-Glc (module M00549, complete in this genome)
1) alpha-D-Glucose => alpha-D-Glucose 6-phosphate. ATP + alpha-D-Glucose <=> ADP + alpha-D-Glucose 6-phosphate (R01786, EC 2.7.1.2). Catalysed by glucokinase: LVJ83_03645.
2) alpha-D-Glucose 6-phosphate <=> D-Glucose 1-phosphate. D-Glucose 1-phosphate <=> alpha-D-Glucose 6-phosphate (R00959, EC 5.4.2.2). Catalysed by phosphomannomutase / phosphoglucomutase: LVJ83_08390.
3) D-Glucose 1-phosphate <=> UDP-glucose. UTP + D-Glucose 1-phosphate <=> Diphosphate + UDP-glucose (R00289, EC 2.7.7.9). Catalysed by UTP--glucose-1-phosphate uridylyltransferase: galU (LVJ83_04255), galU (LVJ83_12640).

Further reactions
  UDP-glucose => UDP-glucuronate. UDP-glucose + H2O + 2 NAD+ <=> UDP-glucuronate + 2 NADH + 2 H+ (R00286, EC 1.1.1.22). Catalysed by UDPglucose 6-dehydrogenase: LVJ83_12625.
  D-Mannose 6-phosphate <=> D-Mannose 1-phosphate (R01818, EC 5.4.2.8). Catalysed by phosphomannomutase / phosphoglucomutase: LVJ83_08390.
  UDP-glucose <=> UDP-alpha-D-galactose (R00291, EC 5.1.3.2). Catalysed by UDP-glucose 4-epimerase: galE (LVJ83_12645).
  N-Acetyl-D-glucosamine => N-Acetyl-alpha-D-glucosamine 1-phosphate. N-Acetyl-D-glucosamine + ATP <=> N-Acetyl-alpha-D-glucosamine 1-phosphate + ADP (R08968, EC 2.7.1.162, 2.7.1.-). Catalysed by N-acetylmuramate 1-kinase: LVJ83_00225.
  Chitobiose => N-Acetyl-D-glucosamine. Chitobiose + H2O <=> 2 N-Acetyl-D-glucosamine (R00022, EC 3.2.1.52). Catalysed by beta-N-acetylhexosaminidase: nagZ (LVJ83_03725).
  alpha-D-Glucose 6-phosphate <=> beta-D-Fructose 6-phosphate (R02740, EC 5.3.1.9). Catalysed by glucose-6-phosphate isomerase: pgi (LVJ83_00760), pgi (LVJ83_03655).
  alpha-D-Glucose 6-phosphate <=> D-Fructose 6-phosphate (R13199, EC 5.3.1.9). Catalysed by glucose-6-phosphate isomerase: pgi.
  D-Glucose 1-phosphate <=> ADP-glucose. ATP + D-Glucose 1-phosphate <=> Diphosphate + ADP-glucose (R00948, EC 2.7.7.27). Catalysed by glucose-1-phosphate adenylyltransferase: glgC (LVJ83_03565).
  D-Glucose 1-phosphate => dTDP-glucose. dTTP + D-Glucose 1-phosphate <=> Diphosphate + dTDP-glucose (R02328, EC 2.7.7.24). Catalysed by glucose-1-phosphate thymidylyltransferase: rfbA (LVJ83_03480).
  D-Mannose => D-Mannose 6-phosphate. Protein N(pi)-phospho-L-histidine + D-Mannose <=> Protein histidine + D-Mannose 6-phosphate (R02630, EC 2.7.1.191). Catalysed by mannose PTS system EIIA component: LVJ83_11295.
  D-Fructose => D-Fructose 6-phosphate. ATP + D-Fructose <=> ADP + D-Fructose 6-phosphate (R00760, EC 2.7.1.4). Catalysed by fructokinase: LVJ83_10625.

Modules complete in this genome
  UDP-Glc biosynthesis, Glc => UDP-Glc (M00549)
  UDP-GlcNAc biosynthesis, prokaryotes, Fru-6P => UDP-GlcNAc (M00909)
  UDP-MurNAc biosynthesis, Fru-6P => UDP-MurNAc (M00995)
  UDP-MurNAc biosynthesis, anhMurNAc => UDP-MurNAc (M00996)
